# Glyoxylate and dicarboxylate metabolism - Kaistella jeonii
KEGG pathway cjg00630
Organism: Kaistella jeonii (Prokaryotes > Bacteria > Bacteroidota > Kaistella)
Derived from the reference map by orthology, which does not show that the pathway is active here.
Class: Metabolism > Carbohydrate metabolism

Glyoxylate cycle (module M00012, complete in this genome):
1. Acetyl-CoA + Oxaloacetate <=> Citrate. Citrate + CoA <=> Acetyl-CoA + H2O + Oxaloacetate (R00351, EC 2.3.3.1). Catalysed by citrate synthase: gltA2 (NCTC13459_01597).
2. Citrate <=> cis-Aconitate. Citrate <=> cis-Aconitate + H2O (R01325, EC 4.2.1.3). Catalysed by aconitate hydratase: acn (NCTC13459_02333).
3. cis-Aconitate <=> Isocitrate. Isocitrate <=> cis-Aconitate + H2O (R01900, EC 4.2.1.3). Catalysed by aconitate hydratase: acn.
4. Isocitrate => Glyoxylate. Isocitrate <=> Succinate + Glyoxylate (R00479, EC 4.1.3.1). Catalysed by isocitrate/methylisocitrate lyase: aceA (NCTC13459_01176).
5. Acetyl-CoA + Glyoxylate <=> (S)-Malate. (S)-Malate + CoA <=> Acetyl-CoA + H2O + Glyoxylate (R00472, EC 2.3.3.9). Catalysed by malate synthase: aceB (NCTC13459_01177).
6. (S)-Malate <=> Oxaloacetate. (S)-Malate + NAD+ <=> Oxaloacetate + NADH + H+ (R00342, EC 1.1.1.37). Catalysed by malate dehydrogenase: mdh (NCTC13459_01374).

Propanoyl-CoA metabolism, propanoyl-CoA => succinyl-CoA (module M00741, partly present):
1. Propanoyl-CoA => (S)-Methylmalonyl-CoA. Reaction R01859. No gene is listed for this step.
2. (S)-Methylmalonyl-CoA => (R)-Methylmalonyl-CoA. (R)-Methylmalonyl-CoA <=> (S)-Methylmalonyl-CoA (R02765, EC 5.1.99.1). Catalysed by methylmalonyl-CoA/ethylmalonyl-CoA epimerase: NCTC13459_01070.
3. (R)-Methylmalonyl-CoA <=> Succinyl-CoA (R00833, EC 5.4.99.2). Catalysed by methylmalonyl-CoA mutase: mutA (NCTC13459_00367), mutB (NCTC13459_02217).

Further reactions:
  Acetyl-CoA => Acetoacetyl-CoA. 2 Acetyl-CoA <=> CoA + Acetoacetyl-CoA (R00238, EC 2.3.1.9). Catalysed by acetyl-CoA C-acetyltransferase: thlA_2 (NCTC13459_00378).
  (R)-3-Hydroxybutanoyl-CoA => Crotonoyl-CoA. (R)-3-Hydroxybutanoyl-CoA <=> Crotonoyl-CoA + H2O (R03027, EC 4.2.1.55). Catalysed by 3-hydroxybutyryl-CoA dehydratase: phaJ (NCTC13459_01817).
  (2S)-Ethylmalonyl-CoA <=> (2R)-Ethylmalonyl-CoA (R09979, EC 5.1.99.1). Catalysed by methylmalonyl-CoA/ethylmalonyl-CoA epimerase: NCTC13459_01070.
  Hydrogen peroxide => Oxygen. 2 Hydrogen peroxide <=> Oxygen + 2 H2O (R00009, EC 1.11.1.6). Catalysed by catalase: katE (NCTC13459_01359), katA_1 (NCTC13459_02350), katA_2 (NCTC13459_03080).
  Glycine => L-Serine. 5,10-Methylenetetrahydrofolate + Glycine + H2O <=> Tetrahydrofolate + L-Serine (R00945, EC 2.1.2.1). Catalysed by glycine hydroxymethyltransferase: glyA2 (NCTC13459_02648).
  Glycine => Ammonia. Glycine + Tetrahydrofolate + NAD+ <=> 5,10-Methylenetetrahydrofolate + Ammonia + CO2 + NADH + H+ (R01221, EC 1.4.1.27). Catalysed by glycine cleavage system P protein (glycine dehydrogenase): gcvP (NCTC13459_00395); dihydrolipoyl dehydrogenase: lpd (NCTC13459_00459), NCTC13459_00971; glycine cleavage system T protein (aminomethyltransferase): gcvT (NCTC13459_03108); glycine cleavage system H protein: gcvH (NCTC13459_01349).
  L-Glutamate => L-Glutamine. ATP + L-Glutamate + Ammonia <=> ADP + Orthophosphate + L-Glutamine (R00253, EC 6.3.1.2). Catalysed by glutamine synthetase: glnA (NCTC13459_02109).
  Acetate => Acetyl-CoA. ATP + Acetate + CoA <=> AMP + Diphosphate + Acetyl-CoA (R00235, EC 6.2.1.1). Catalysed by acetyl-CoA synthetase: acsA_1 (NCTC13459_00420).

Modules complete in this genome:
  Glyoxylate cycle (M00012)
  Glycine cleavage system (M00621)
